A KEGG organism pathway
Organism: Pseudanabaena sp. ABRG5-3 (Prokaryotes > Bacteria > Cyanobacteriota > Pseudanabaena)
The steps and any description are KEGG's general ones. This genome's genes are matched to them by orthology.

[Reactions]
* Succinate semialdehyde => Succinate. Succinate semialdehyde + NAD+ + H2O <=> Succinate + NADH + H+ (R00713, EC 1.2.1.16). Catalysed by succinate-semialdehyde dehydrogenase / glutarate-semialdehyde dehydrogenase: ABRG53_0323.
* Succinate semialdehyde => Succinate. Succinate semialdehyde + NADP+ + H2O <=> Succinate + NADPH + H+ (R00714, EC 1.2.1.16, 1.2.1.79). Catalysed by succinate-semialdehyde dehydrogenase / glutarate-semialdehyde dehydrogenase: ABRG53_0323.
* L-Glutamate <=> Ammonia + 2-Oxoglutarate. L-Glutamate + NADP+ + H2O <=> 2-Oxoglutarate + Ammonia + NADPH + H+ (R00248, EC 1.4.1.13). Catalysed by glutamate synthase (NADPH) small chain: gltD (ABRG53_1948).
* L-Glutamine + 2-Oxoglutarate => L-Glutamate. 2 L-Glutamate + NADP+ <=> L-Glutamine + 2-Oxoglutarate + NADPH + H+ (R00114, EC 1.4.1.13). Catalysed by glutamate synthase (NADPH) small chain: gltD.
* L-Glutamate => L-Glutamine. ATP + L-Glutamate + Ammonia <=> ADP + Orthophosphate + L-Glutamine (R00253, EC 6.3.1.2). Catalysed by glutamine synthetase: glnA (ABRG53_0397), glnN (ABRG53_1098).
* L-Glutamine => Ammonia + L-Glutamate. L-Glutamine + H2O <=> L-Glutamate + Ammonia (R00256, EC 3.5.1.2, 6.3.5.5). Catalysed by glutaminase: ABRG53_1631; carbamoyl-phosphate synthase large subunit: carB (ABRG53_1866); carbamoyl-phosphate synthase small subunit: carA (ABRG53_3022); phosphoribosylformylglycinamidine synthase subunit PurQ / glutaminase: purQ (ABRG53_2893).
* L-Glutamine => Carbamoyl phosphate. 2 ATP + L-Glutamine + HCO3- + H2O <=> 2 ADP + Orthophosphate + L-Glutamate + Carbamoyl phosphate (R00575, EC 6.3.5.5). Catalysed by carbamoyl-phosphate synthase large subunit: carB; carbamoyl-phosphate synthase small subunit: carA.
* L-Glutamine => D-Glucosamine 6-phosphate. L-Glutamine + D-Fructose 6-phosphate <=> L-Glutamate + D-Glucosamine 6-phosphate (R00768, EC 2.6.1.16). Catalysed by glutamine---fructose-6-phosphate transaminase (isomerizing): glmS (ABRG53_2645).
* L-Glutamine => 5-Phosphoribosylamine. 5-Phosphoribosylamine + Diphosphate + L-Glutamate <=> L-Glutamine + 5-Phospho-alpha-D-ribose 1-diphosphate + H2O (R01072, EC 2.4.2.14). Catalysed by amidophosphoribosyltransferase: purF (ABRG53_1985).
* (S)-1-Pyrroline-5-carboxylate <=> L-Glutamate. (S)-1-Pyrroline-5-carboxylate + NAD+ + 2 H2O <=> L-Glutamate + NADH + H+ (R00707, EC 1.2.1.88). Catalysed by RHH-type transcriptional regulator, proline utilization regulon repressor / proline dehydrogenase / delta 1-pyrroline-5-carboxylate dehydrogenase: ABRG53_0618.
* (S)-1-Pyrroline-5-carboxylate <=> L-Glutamate. (S)-1-Pyrroline-5-carboxylate + NADP+ + 2 H2O <=> L-Glutamate + NADPH + H+ (R00708, EC 1.2.1.88). Catalysed by RHH-type transcriptional regulator, proline utilization regulon repressor / proline dehydrogenase / delta 1-pyrroline-5-carboxylate dehydrogenase: ABRG53_0618.
* Pyruvate => L-Alanine. L-Alanine + NAD+ + H2O <=> Pyruvate + Ammonia + NADH + H+ (R00396, EC 1.4.1.1). Catalysed by alanine dehydrogenase: ald (ABRG53_3386).
* L-Aspartate <=> Oxaloacetate. L-Aspartate + 2-Oxoglutarate <=> Oxaloacetate + L-Glutamate (R00355, EC 2.6.1.1). Catalysed by aspartate aminotransferase: aspC (ABRG53_0135).
* L-Aspartate => Oxaloacetate. L-Aspartate + H2O + Oxygen <=> Oxaloacetate + Ammonia + Hydrogen peroxide (R00357, EC 1.4.3.16). Catalysed by L-aspartate oxidase: ABRG53_3410.
* L-Asparagine => L-Aspartate. L-Asparagine + H2O <=> L-Aspartate + Ammonia (R00485, EC 3.5.1.1). Catalysed by L-asparaginase: ABRG53_1355; L-asparaginase / beta-aspartyl-peptidase: ABRG53_1164.
* L-Aspartate => Fumarate. L-Aspartate <=> Fumarate + Ammonia (R00490, EC 4.3.1.1). Catalysed by aspartate ammonia-lyase: aspA (ABRG53_0217).
* L-Aspartate <=> L-Asparagine. ATP + L-Aspartate + L-Glutamine + H2O <=> AMP + Diphosphate + L-Asparagine + L-Glutamate (R00578, EC 6.3.5.4). Catalysed by asparagine synthase (glutamine-hydrolysing): asnB (ABRG53_0481), asnB (ABRG53_0488).
* L-Aspartate => N6-(1,2-Dicarboxyethyl)-AMP. GTP + IMP + L-Aspartate <=> GDP + Orthophosphate + N6-(1,2-Dicarboxyethyl)-AMP (R01135, EC 6.3.4.4). Catalysed by adenylosuccinate synthase: ABRG53_1166.
* N6-(1,2-Dicarboxyethyl)-AMP => Fumarate. N6-(1,2-Dicarboxyethyl)-AMP <=> Fumarate + AMP (R01083, EC 4.3.2.2). Catalysed by adenylosuccinate lyase: purB (ABRG53_3596).
* L-Aspartate => N-Carbamoyl-L-aspartate. Carbamoyl phosphate + L-Aspartate <=> Orthophosphate + N-Carbamoyl-L-aspartate (R01397, EC 2.1.3.2). Catalysed by aspartate carbamoyltransferase catalytic subunit: pyrB (ABRG53_0200).
* L-Aspartate => N-(L-Arginino)succinate. ATP + L-Citrulline + L-Aspartate <=> AMP + Diphosphate + N-(L-Arginino)succinate (R01954, EC 6.3.4.5). Catalysed by argininosuccinate synthase: argG (ABRG53_3505).
* N-(L-Arginino)succinate => Fumarate. N-(L-Arginino)succinate <=> Fumarate + L-Arginine (R01086, EC 4.3.2.1). Catalysed by argininosuccinate lyase: argH (ABRG53_1523).

Name of this pathway: Alanine, aspartate and glutamate metabolism - Pseudanabaena sp. ABRG5-3
KEGG pathway pser00250
Class: Metabolism > Amino acid metabolism
